IMP biosynthesis via de novo pathway in Porphyromonas cangingivalis

Class: Purine metabolism. Proteins placed by automatic annotation (unreviewed entries).

Sub-pathway: IMP from 5-formamido-1-(5-phospho-D-ribosyl)imidazole-4-carboxamide
Step 1 of 1: IMP cyclohydrolase (EC 3.5.4.10); phosphoribosylaminoimidazolecarboxamide formyltransferase (EC 2.1.2.3). Genes: purH (HQ35_02450, A0A0A2EY59)
  IMP + H2O = 5-formamido-1-(5-phospho-D-ribosyl)imidazole-4-carboxamide [RHEA:18445]
  (6R)-10-formyltetrahydrofolate + 5-amino-1-(5-phospho-beta-D-ribosyl)imidazole-4-carboxamide = 5-formamido-1-(5-phospho-D-ribosyl)imidazole-4-carboxamide + (6S)-5,6,7,8-tetrahydrofolate [RHEA:22192]

Sub-pathway: N(1)-(5-phospho-D-ribosyl)glycinamide from 5-phospho-alpha-D-ribose 1-diphosphate
Step 2 of 2: phosphoribosylamine--glycine ligase (EC 6.3.4.13). Genes: purD (HQ35_08045, A0A0A2EP36)
  5-phospho-beta-D-ribosylamine + glycine + ATP = N(1)-(5-phospho-beta-D-ribosyl)glycinamide + ADP + phosphate + H(+) [RHEA:17453]

Sub-pathway: N(2)-formyl-N(1)-(5-phospho-D-ribosyl)glycinamide from N(1)-(5-phospho-D-ribosyl)glycinamide (10-formyl THF route)
Step 1 of 1: phosphoribosylglycinamide formyltransferase 1 (EC 2.1.2.2). Genes: purN (HQ35_06220, A0A0A2ES12)
  N(1)-(5-phospho-beta-D-ribosyl)glycinamide + (6R)-10-formyltetrahydrofolate = N(2)-formyl-N(1)-(5-phospho-beta-D-ribosyl)glycinamide + (6S)-5,6,7,8-tetrahydrofolate + H(+) [RHEA:15053]

Sub-pathway: 5-amino-1-(5-phospho-D-ribosyl)imidazole from N(2)-formyl-N(1)-(5-phospho-D-ribosyl)glycinamide
Step 1 of 2: phosphoribosylformylglycinamidine synthase (EC 6.3.5.3). Genes: purL (HQ35_06820, A0A0A2ETP3)
  N(2)-formyl-N(1)-(5-phospho-beta-D-ribosyl)glycinamide + L-glutamine + ATP + H2O = 2-formamido-N(1)-(5-O-phospho-beta-D-ribosyl)acetamidine + L-glutamate + ADP + phosphate + H(+) [RHEA:17129]
Step 2 of 2: phosphoribosylformylglycinamidine cyclo-ligase (EC 6.3.3.1). Genes: HQ35_02625 (A0A099WXY6)
  2-formamido-N(1)-(5-O-phospho-beta-D-ribosyl)acetamidine + ATP = 5-amino-1-(5-phospho-beta-D-ribosyl)imidazole + ADP + phosphate + H(+) [RHEA:23032]

Sub-pathway: 5-amino-1-(5-phospho-D-ribosyl)imidazole-4-carboxylate from 5-amino-1-(5-phospho-D-ribosyl)imidazole (N5-CAIR route)
Step 2 of 2: 5-(carboxyamino)imidazole ribonucleotide mutase (EC 5.4.99.18). Genes: purE (HQ35_03155, A0A099WX49)
  5-carboxyamino-1-(5-phospho-D-ribosyl)imidazole + H(+) = 5-amino-1-(5-phospho-D-ribosyl)imidazole-4-carboxylate [RHEA:13193]

Sub-pathway: 5-amino-1-(5-phospho-D-ribosyl)imidazole-4-carboxamide from 5-amino-1-(5-phospho-D-ribosyl)imidazole-4-carboxylate
Step 1 of 2: phosphoribosylaminoimidazolesuccinocarboxamide synthase (EC 6.3.2.6). Genes: purC (HQ35_01920, A0A0A2EYQ2)
  5-amino-1-(5-phospho-D-ribosyl)imidazole-4-carboxylate + L-aspartate + ATP = (2S)-2-[5-amino-1-(5-phospho-beta-D-ribosyl)imidazole-4-carboxamido]succinate + ADP + phosphate + 2 H(+) [RHEA:22628]
Step 2 of 2: adenylosuccinate lyase (EC 4.3.2.2). Genes: HQ35_03405 (A0A0A2EW69)
  (2S)-2-[5-amino-1-(5-phospho-beta-D-ribosyl)imidazole-4-carboxamido]succinate = 5-amino-1-(5-phospho-beta-D-ribosyl)imidazole-4-carboxamide + fumarate [RHEA:23920]
  N(6)-(1,2-dicarboxyethyl)-AMP = fumarate + AMP [RHEA:16853]
